Pathway: Purine metabolism - Leptotrichia rugosa
KEGG pathway lrug00230
Organism: Leptotrichia rugosa (Prokaryotes > Bacteria > Fusobacteriota > Leptotrichia)
Projected from a reference pathway through KEGG orthologs, so not all of it need apply to this organism.
Only part of this genome's gene assignments is listed here.
Class: Metabolism > Nucleotide metabolism

De novo purine biosynthesis, PRPP + glutamine => IMP (module M00048, partly present)
(1) 5-Phospho-alpha-D-ribose 1-diphosphate + L-Glutamine => 5-Phosphoribosylamine. 5-Phosphoribosylamine + Diphosphate + L-Glutamate <=> L-Glutamine + 5-Phospho-alpha-D-ribose 1-diphosphate + H2O (R01072, EC 2.4.2.14). Catalysed by amidophosphoribosyltransferase: purF (AB8B22_06580).
(2) 5-Phosphoribosylamine => 5'-Phosphoribosylglycinamide. ATP + 5-Phosphoribosylamine + Glycine <=> ADP + Orthophosphate + 5'-Phosphoribosylglycinamide (R04144, EC 6.3.4.13). Catalysed by phosphoribosylamine---glycine ligase: purD (AB8B22_06540).
(3) 5'-Phosphoribosylglycinamide => 5'-Phosphoribosyl-N-formylglycinamide. 10-Formyltetrahydrofolate + 5'-Phosphoribosylglycinamide <=> Tetrahydrofolate + 5'-Phosphoribosyl-N-formylglycinamide (R04325, EC 2.1.2.2). Catalysed by phosphoribosylglycinamide formyltransferase 1: purN (AB8B22_06565).
(4) 5'-Phosphoribosyl-N-formylglycinamide => 2-(Formamido)-N1-(5'-phosphoribosyl)acetamidine. Reaction R04463.
(5) 2-(Formamido)-N1-(5'-phosphoribosyl)acetamidine => Aminoimidazole ribotide. ATP + 2-(Formamido)-N1-(5'-phosphoribosyl)acetamidine <=> ADP + Orthophosphate + Aminoimidazole ribotide (R04208, EC 6.3.3.1). Catalysed by phosphoribosylformylglycinamidine cyclo-ligase: purM (AB8B22_06570).
(6) Aminoimidazole ribotide => 5-Carboxyamino-1-(5-phospho-D-ribosyl)imidazole. Reaction R07404.
(7) 5-Carboxyamino-1-(5-phospho-D-ribosyl)imidazole <=> 1-(5-Phospho-D-ribosyl)-5-amino-4-imidazolecarboxylate (R07405, EC 5.4.99.18). Catalysed by 5-(carboxyamino)imidazole ribonucleotide mutase: purE (AB8B22_06590).
(8) 1-(5-Phospho-D-ribosyl)-5-amino-4-imidazolecarboxylate <=> 1-(5'-Phosphoribosyl)-5-amino-4-(N-succinocarboxamide)-imidazole. ATP + 1-(5-Phospho-D-ribosyl)-5-amino-4-imidazolecarboxylate + L-Aspartate <=> ADP + Orthophosphate + 1-(5'-Phosphoribosyl)-5-amino-4-(N-succinocarboxamide)-imidazole (R04591, EC 6.3.2.6). Catalysed by phosphoribosylaminoimidazole-succinocarboxamide synthase: purC (AB8B22_06585).
(9) 1-(5'-Phosphoribosyl)-5-amino-4-(N-succinocarboxamide)-imidazole <=> 1-(5'-Phosphoribosyl)-5-amino-4-imidazolecarboxamide. 1-(5'-Phosphoribosyl)-5-amino-4-(N-succinocarboxamide)-imidazole <=> Fumarate + 1-(5'-Phosphoribosyl)-5-amino-4-imidazolecarboxamide (R04559, EC 4.3.2.2). Catalysed by adenylosuccinate lyase: purB (AB8B22_08060).
(10) 1-(5'-Phosphoribosyl)-5-amino-4-imidazolecarboxamide => 1-(5'-Phosphoribosyl)-5-formamido-4-imidazolecarboxamide. 10-Formyltetrahydrofolate + 1-(5'-Phosphoribosyl)-5-amino-4-imidazolecarboxamide <=> Tetrahydrofolate + 1-(5'-Phosphoribosyl)-5-formamido-4-imidazolecarboxamide (R04560, EC 2.1.2.3). Catalysed by phosphoribosylaminoimidazolecarboxamide formyltransferase / IMP cyclohydrolase: purH (AB8B22_06555).
(11) 1-(5'-Phosphoribosyl)-5-formamido-4-imidazolecarboxamide <=> IMP. IMP + H2O <=> 1-(5'-Phosphoribosyl)-5-formamido-4-imidazolecarboxamide (R01127, EC 3.5.4.10). Catalysed by phosphoribosylaminoimidazolecarboxamide formyltransferase / IMP cyclohydrolase: purH.

Adenine ribonucleotide biosynthesis, IMP => ADP,ATP (module M00049, partly present)
(1) IMP => N6-(1,2-Dicarboxyethyl)-AMP. Reaction R01135.
(2) N6-(1,2-Dicarboxyethyl)-AMP => AMP. N6-(1,2-Dicarboxyethyl)-AMP <=> Fumarate + AMP (R01083, EC 4.3.2.2). Catalysed by adenylosuccinate lyase: purB.
(3) AMP <=> ADP. ATP + AMP <=> 2 ADP (R00127, EC 2.7.4.3). Catalysed by adenylate kinase: AB8B22_00570.
(4) ADP <=> ATP. Reaction R00331.

Guanine ribonucleotide biosynthesis, IMP => GDP,GTP (module M00050, partly present)
(1) IMP => Xanthosine 5'-phosphate. IMP + NAD+ + H2O <=> Xanthosine 5'-phosphate + NADH + H+ (R01130, EC 1.1.1.205). Catalysed by IMP dehydrogenase: guaB (AB8B22_07405).
(2) Xanthosine 5'-phosphate => GMP. Reaction R01230 or R01231.
(3) GMP <=> GDP. ATP + GMP <=> ADP + GDP (R00332, EC 2.7.4.8). Catalysed by guanylate kinase: gmk (AB8B22_03145).
(4) GDP <=> GTP. Reaction R00330.

Guanine ribonucleotide degradation, GMP => Urate (module M00959, partly present)
(1) GMP => Guanosine. GMP + H2O <=> Guanosine + Orthophosphate (R01227, EC 3.1.3.5). Catalysed by 5'-nucleotidase / UDP-sugar diphosphatase: nadN (AB8B22_00310).
(2) Guanosine <=> Guanine. Guanosine + Orthophosphate <=> Guanine + alpha-D-Ribose 1-phosphate (R02147, EC 2.4.2.1). Catalysed by purine-nucleoside phosphorylase: deoD (AB8B22_06600).
(3) Guanine => Xanthine. Reaction R01676.
(4) Xanthine => Urate. Reaction R02103 or R02107.

Further reactions
- IMP => Inosine. IMP + H2O <=> Inosine + Orthophosphate (R01126, EC 3.1.3.5). Catalysed by 5'-nucleotidase / UDP-sugar diphosphatase: nadN.
- AMP => Adenosine. AMP + H2O <=> Adenosine + Orthophosphate (R00183, EC 3.1.3.5). Catalysed by 5'-nucleotidase / UDP-sugar diphosphatase: nadN.
- Inosine <=> Hypoxanthine. Inosine + Orthophosphate <=> Hypoxanthine + alpha-D-Ribose 1-phosphate (R01863, EC 2.4.2.1). Catalysed by purine-nucleoside phosphorylase: deoD.
- Hypoxanthine => IMP. IMP + Diphosphate <=> Hypoxanthine + 5-Phospho-alpha-D-ribose 1-diphosphate (R01132, EC 2.4.2.8). Catalysed by hypoxanthine phosphoribosyltransferase: hpt (AB8B22_05620).
- Adenine <=> Deoxyadenosine. Deoxyadenosine + Orthophosphate <=> Adenine + 2-Deoxy-D-ribose 1-phosphate (R02557, EC 2.4.2.1). Catalysed by purine-nucleoside phosphorylase: deoD.
- dAMP <=> dADP. ATP + dAMP <=> ADP + dADP (R01547, EC 2.7.4.3). Catalysed by adenylate kinase: AB8B22_00570.
- dAMP <=> Deoxyadenosine. dAMP + H2O <=> Deoxyadenosine + Orthophosphate (R02088, EC 3.1.3.5). Catalysed by 5'-nucleotidase / UDP-sugar diphosphatase: nadN.
- Deoxyinosine <=> Hypoxanthine. Deoxyinosine + Orthophosphate <=> Hypoxanthine + 2-Deoxy-D-ribose 1-phosphate (R02748, EC 2.4.2.1). Catalysed by purine-nucleoside phosphorylase: deoD.
- Adenosine <=> Adenine. Adenosine + Orthophosphate <=> Adenine + alpha-D-Ribose 1-phosphate (R01561, EC 2.4.2.1). Catalysed by purine-nucleoside phosphorylase: deoD.
- Xanthine => Xanthosine 5'-phosphate. Xanthosine 5'-phosphate + Diphosphate <=> Xanthine + 5-Phospho-alpha-D-ribose 1-diphosphate (R02142, EC 2.4.2.8). Catalysed by hypoxanthine phosphoribosyltransferase: hpt.
- Xanthosine 5'-phosphate => Xanthosine. Xanthosine 5'-phosphate + H2O <=> Xanthosine + Orthophosphate (R02719, EC 3.1.3.5). Catalysed by 5'-nucleotidase / UDP-sugar diphosphatase: nadN.
- Xanthosine <=> Xanthine. Xanthosine + Orthophosphate <=> Xanthine + alpha-D-Ribose 1-phosphate (R02297, EC 2.4.2.1). Catalysed by purine-nucleoside phosphorylase: deoD.
- ADP => dADP. dADP + Thioredoxin disulfide + H2O <=> Thioredoxin + ADP (R02017, EC 1.17.4.1). Catalysed by ribonucleoside-diphosphate reductase beta chain: nrdF (AB8B22_05925).
- Guanine => GMP. GMP + Diphosphate <=> Guanine + 5-Phospho-alpha-D-ribose 1-diphosphate (R01229, EC 2.4.2.8). Catalysed by hypoxanthine phosphoribosyltransferase: hpt.
- GDP => dGDP. dGDP + Thioredoxin disulfide + H2O <=> GDP + Thioredoxin (R02019, EC 1.17.4.1). Catalysed by ribonucleoside-diphosphate reductase beta chain: nrdF.
- dGMP <=> Deoxyguanosine. dGMP + H2O <=> Deoxyguanosine + Orthophosphate (R01968, EC 3.1.3.5). Catalysed by 5'-nucleotidase / UDP-sugar diphosphatase: nadN.
- dGMP <=> dGDP. ATP + dGMP <=> ADP + dGDP (R02090, EC 2.7.4.8). Catalysed by guanylate kinase: gmk.
- N6-Succino-2-amino-2'-deoxyadenylate => dZMP. N6-Succino-2-amino-2'-deoxyadenylate <=> dZMP + Fumarate (R12851, EC 4.3.2.2). Catalysed by adenylosuccinate lyase: purB.
- dZMP => dZDP. dZMP + ATP <=> dZDP + ADP (R12852, EC 2.7.4.8). Catalysed by guanylate kinase: gmk.
- Deoxyguanosine <=> Guanine. Deoxyguanosine + Orthophosphate <=> Guanine + 2-Deoxy-D-ribose 1-phosphate (R01969, EC 2.4.2.1). Catalysed by purine-nucleoside phosphorylase: deoD.
- 2',3'-Cyclic AMP => 3'-AMP. 2',3'-Cyclic AMP + H2O <=> 3'-AMP (R03537, EC 3.1.4.16). Catalysed by 2',3'-cyclic-nucleotide 2'-phosphodiesterase / 3'-nucleotidase: AB8B22_00340.
- 3'-AMP => Adenosine. 3'-AMP + H2O <=> Adenosine + Orthophosphate (R01562, EC 3.1.3.6). Catalysed by 2',3'-cyclic-nucleotide 2'-phosphodiesterase / 3'-nucleotidase: AB8B22_00340.
- 2',3'-Cyclic GMP => Guanosine 3'-phosphate. 2',3'-Cyclic GMP + H2O <=> Guanosine 3'-phosphate (R05135, EC 3.1.4.16). Catalysed by 2',3'-cyclic-nucleotide 2'-phosphodiesterase / 3'-nucleotidase: AB8B22_00340.
- Guanosine 3'-phosphate => Guanosine. Guanosine 3'-phosphate + H2O <=> Guanosine + Orthophosphate (R02148, EC 3.1.3.6). Catalysed by 2',3'-cyclic-nucleotide 2'-phosphodiesterase / 3'-nucleotidase: AB8B22_00340.
- Sulfate => Adenylyl sulfate. ATP + Sulfate <=> Diphosphate + Adenylyl sulfate (R00529, EC 2.7.7.4). Catalysed by sulfate adenylyltransferase subunit 2: cysD (AB8B22_07810).
